Thiamine diphosphate biosynthesis in Pseudoalteromonas byunsanensis

Class: Cofactor biosynthesis. Proteins placed by automatic annotation (unreviewed entries).

Sub-pathway: thiamine phosphate from 4-amino-2-methyl-5-diphosphomethylpyrimidine and 4-methyl-5-(2-phosphoethyl)-thiazole
Step 1 of 1: thiamine phosphate synthase (EC 2.5.1.3). Genes: thiE (BIW53_06995, A0A1S1N4Y8)
  2-[(2R,5Z)-2-carboxy-4-methylthiazol-5(2H)-ylidene]ethyl phosphate + 4-amino-2-methyl-5-(diphosphooxymethyl)pyrimidine + 2 H(+) = thiamine phosphate + CO2 + diphosphate [RHEA:47844]
  4-methyl-5-(2-phosphooxyethyl)-thiazole + 4-amino-2-methyl-5-(diphosphooxymethyl)pyrimidine + H(+) = thiamine phosphate + diphosphate [RHEA:22328]
  2-(2-carboxy-4-methylthiazol-5-yl)ethyl phosphate + 4-amino-2-methyl-5-(diphosphooxymethyl)pyrimidine + 2 H(+) = thiamine phosphate + CO2 + diphosphate [RHEA:47848]

Sub-pathway: thiamine diphosphate from thiamine phosphate
Step 1 of 1: thiamine-phosphate kinase (EC 2.7.4.16). Genes: thiL (BIW53_17185, A0A1S1N1S6)
  thiamine phosphate + ATP = thiamine diphosphate + ADP [RHEA:15913]

Not placed at a step:
Member: tRNA uracil 4-sulfurtransferase (EC 2.8.1.4). Genes: thiI (BIW53_06360, A0A1S1N9R1)
  [ThiI sulfur-carrier protein]-S-sulfanyl-L-cysteine + a uridine in tRNA + 2 reduced [2Fe-2S]-[ferredoxin] + ATP + H(+) = [ThiI sulfur-carrier protein]-L-cysteine + a 4-thiouridine in tRNA + 2 oxidized [2Fe-2S]-[ferredoxin] + AMP + diphosphate [RHEA:24176]
  [ThiS sulfur-carrier protein]-C-terminal Gly-Gly-AMP + S-sulfanyl-L-cysteinyl-[cysteine desulfurase] + AH2 = [ThiS sulfur-carrier protein]-C-terminal-Gly-aminoethanethioate + L-cysteinyl-[cysteine desulfurase] + A + AMP + 2 H(+) [RHEA:43340]
Member: phosphomethylpyrimidine synthase (EC 4.1.99.17). Genes: thiC (BIW53_07015, A0A1S1NA96)
  5-amino-1-(5-phospho-beta-D-ribosyl)imidazole + S-adenosyl-L-methionine = 4-amino-2-methyl-5-(phosphooxymethyl)pyrimidine + CO + 5'-deoxyadenosine + formate + L-methionine + 3 H(+) [RHEA:24840]
Member: thiazole synthase (EC 2.8.1.10). Genes: thiG (BIW53_07000, A0A1S1ND69)
  [ThiS sulfur-carrier protein]-C-terminal-Gly-aminoethanethioate + 2-iminoacetate + 1-deoxy-D-xylulose 5-phosphate = [ThiS sulfur-carrier protein]-C-terminal Gly-Gly + 2-[(2R,5Z)-2-carboxy-4-methylthiazol-5(2H)-ylidene]ethyl phosphate + 2 H2O + H(+) [RHEA:26297]
